Protein homeostasis > protein quality control > smallHsp holdase chaperone activities > class-ER protein
Tripterygium wilfordii, MapMan bin assignment (PLAZA 5.0)

Identifier: 19.1.8.12
Parent bin: Protein homeostasis > protein quality control > smallHsp holdase chaperone activities

Genes assigned to this bin (2):
- TWI12G1287
- TWI59G1419
